Organism: Catellatospora bangladeshensis. Proteins placed by automatic annotation (unreviewed entries).

Sub-pathway: ppGpp from GTP
Step 1 of 2: GTP diphosphokinase (EC 2.7.6.5). Genes: relA_2 (Cba03nite_52670, A0A8J3JNP8)
  GTP + ATP = guanosine 3'-diphosphate 5'-triphosphate + AMP [RHEA:22088]

Pathway: ppGpp biosynthesis (purine metabolism) in Catellatospora bangladeshensis.
